# Vesicle trafficking > ER export trafficking > protein cargo receptor activities > P24 GPI-anchor protein cargo receptor complex

Organism: Aegilops tauschii
Source: MapMan bin assignment (PLAZA 5.0)

Vesicle trafficking > ER export trafficking > protein cargo receptor activities > P24 GPI-anchor protein cargo receptor complex > component p24-beta (3):
AET5Gv20671500, AET5Gv20895500, AET7Gv20641400

Vesicle trafficking > ER export trafficking > protein cargo receptor activities > P24 GPI-anchor protein cargo receptor complex > component p24-delta (5):
- AET0Gv20134200
- AET2Gv20316900
- AET2Gv20322600
- AET6Gv20813400
- AET7Gv20442200

Identifier: 22.1.2.1
Parent bin: Vesicle trafficking > ER export trafficking > protein cargo receptor activities
Child terms with annotated genes: Vesicle trafficking > ER export trafficking > protein cargo receptor activities > P24 GPI-anchor protein cargo receptor complex > component p24-beta (3); Vesicle trafficking > ER export trafficking > protein cargo receptor activities > P24 GPI-anchor protein cargo receptor complex > component p24-delta (5)
